Organism: Vibrio nereis. Proteins placed by automatic annotation (unreviewed entries).

Sub-pathway: IMP from 5-formamido-1-(5-phospho-D-ribosyl)imidazole-4-carboxamide
Step 1 of 1: IMP cyclohydrolase (EC 3.5.4.10); phosphoribosylaminoimidazolecarboxamide formyltransferase (EC 2.1.2.3). Genes: purH (AKJ17_17350, A0A0M0HIZ1)
  IMP + H2O = 5-formamido-1-(5-phospho-D-ribosyl)imidazole-4-carboxamide [RHEA:18445]
  (6R)-10-formyltetrahydrofolate + 5-amino-1-(5-phospho-beta-D-ribosyl)imidazole-4-carboxamide = 5-formamido-1-(5-phospho-D-ribosyl)imidazole-4-carboxamide + (6S)-5,6,7,8-tetrahydrofolate [RHEA:22192]

Sub-pathway: N(1)-(5-phospho-D-ribosyl)glycinamide from 5-phospho-alpha-D-ribose 1-diphosphate
Step 1 of 2: amidophosphoribosyltransferase (EC 2.4.2.14). Genes: purF (AKJ17_17105, A0A0M0HJ42)
  5-phospho-beta-D-ribosylamine + L-glutamate + diphosphate = 5-phospho-alpha-D-ribose 1-diphosphate + L-glutamine + H2O [RHEA:14905]
Step 2 of 2: phosphoribosylamine--glycine ligase (EC 6.3.4.13). Genes: purD (AKJ17_17345, A0A0M0HIT9)
  5-phospho-beta-D-ribosylamine + glycine + ATP = N(1)-(5-phospho-beta-D-ribosyl)glycinamide + ADP + phosphate + H(+) [RHEA:17453]

Sub-pathway: N(2)-formyl-N(1)-(5-phospho-D-ribosyl)glycinamide from N(1)-(5-phospho-D-ribosyl)glycinamide (10-formyl THF route)
Step 1 of 1: phosphoribosylglycinamide formyltransferase 1 (EC 2.1.2.2). Genes: purN (AKJ17_07725, A0A0M0HQ04)
  N(1)-(5-phospho-beta-D-ribosyl)glycinamide + (6R)-10-formyltetrahydrofolate = N(2)-formyl-N(1)-(5-phospho-beta-D-ribosyl)glycinamide + (6S)-5,6,7,8-tetrahydrofolate + H(+) [RHEA:15053]

Sub-pathway: N(2)-formyl-N(1)-(5-phospho-D-ribosyl)glycinamide from N(1)-(5-phospho-D-ribosyl)glycinamide (formate route)
Step 1 of 1: phosphoribosylglycinamide formyltransferase 2 (EC 6.3.1.21). Genes: purT (AKJ17_01540, A0A0M0HTV2)
  N(1)-(5-phospho-beta-D-ribosyl)glycinamide + formate + ATP = N(2)-formyl-N(1)-(5-phospho-beta-D-ribosyl)glycinamide + ADP + phosphate + H(+) [RHEA:24829]

Sub-pathway: 5-amino-1-(5-phospho-D-ribosyl)imidazole from N(2)-formyl-N(1)-(5-phospho-D-ribosyl)glycinamide
Step 1 of 2: phosphoribosylformylglycinamidine synthase (EC 6.3.5.3). Genes: purL (AKJ17_07750, A0A0M0HPM8)
  N(2)-formyl-N(1)-(5-phospho-beta-D-ribosyl)glycinamide + L-glutamine + ATP + H2O = 2-formamido-N(1)-(5-O-phospho-beta-D-ribosyl)acetamidine + L-glutamate + ADP + phosphate + H(+) [RHEA:17129]
Step 2 of 2: phosphoribosylformylglycinamidine cyclo-ligase (EC 6.3.3.1). Genes: purM (AKJ17_07720, A0A0M0HPM3)
  2-formamido-N(1)-(5-O-phospho-beta-D-ribosyl)acetamidine + ATP = 5-amino-1-(5-phospho-beta-D-ribosyl)imidazole + ADP + phosphate + H(+) [RHEA:23032]

Sub-pathway: 5-amino-1-(5-phospho-D-ribosyl)imidazole-4-carboxylate from 5-amino-1-(5-phospho-D-ribosyl)imidazole (N5-CAIR route)
Step 1 of 2: 5-(carboxyamino)imidazole ribonucleotide synthase (EC 6.3.4.18). Genes: purK (AKJ17_03400, A0A0M0HSA7)
  5-amino-1-(5-phospho-beta-D-ribosyl)imidazole + hydrogencarbonate + ATP = 5-carboxyamino-1-(5-phospho-D-ribosyl)imidazole + ADP + phosphate + 2 H(+) [RHEA:19317]
Step 2 of 2: 5-(carboxyamino)imidazole ribonucleotide mutase (EC 5.4.99.18). Genes: purE (AKJ17_03405, A0A0M0HSV2)
  5-carboxyamino-1-(5-phospho-D-ribosyl)imidazole + H(+) = 5-amino-1-(5-phospho-D-ribosyl)imidazole-4-carboxylate [RHEA:13193]

Sub-pathway: 5-amino-1-(5-phospho-D-ribosyl)imidazole-4-carboxamide from 5-amino-1-(5-phospho-D-ribosyl)imidazole-4-carboxylate
Step 1 of 2: phosphoribosylaminoimidazolesuccinocarboxamide synthase (EC 6.3.2.6). Genes: purC (AKJ17_09175, A0A0M0HN62)
  5-amino-1-(5-phospho-D-ribosyl)imidazole-4-carboxylate + L-aspartate + ATP = (2S)-2-[5-amino-1-(5-phospho-beta-D-ribosyl)imidazole-4-carboxamido]succinate + ADP + phosphate + 2 H(+) [RHEA:22628]
Step 2 of 2: adenylosuccinate lyase (EC 4.3.2.2). Genes: AKJ17_00940 (A0A0M0HTJ7)
  N(6)-(1,2-dicarboxyethyl)-AMP = fumarate + AMP [RHEA:16853]
  (2S)-2-[5-amino-1-(5-phospho-beta-D-ribosyl)imidazole-4-carboxamido]succinate = 5-amino-1-(5-phospho-beta-D-ribosyl)imidazole-4-carboxamide + fumarate [RHEA:23920]

Sub-pathway: formate from 10-formyl-5,6,7,8-tetrahydrofolate
Step 1 of 1: formyltetrahydrofolate deformylase (EC 3.5.1.10). Genes: purU (AKJ17_10545, A0A0M0HQ64)
  (6R)-10-formyltetrahydrofolate + H2O = (6S)-5,6,7,8-tetrahydrofolate + formate + H(+) [RHEA:19833]

Pathway: IMP biosynthesis via de novo pathway (purine metabolism) in Vibrio nereis.
